Glutathione biosynthesis in Phenylobacterium hankyongense

Class: Sulfur metabolism. Proteins placed by automatic annotation (unreviewed entries).

Sub-pathway: glutathione from L-cysteine and L-glutamate
Step 2 of 2: glutathione synthase (EC 6.3.2.3). Genes: gshB (DJ021_06540, A0A328B0U9)
  gamma-L-glutamyl-L-cysteine + glycine + ATP = glutathione + ADP + phosphate + H(+) [RHEA:13557]
